Alanine and aspartate metabolism in Mycobacterium abscessus subsp bolletii BD
Subsystem of AGORA2 Mycobacterium abscessus subsp bolletii BD, a genome-scale metabolic model of Mycobacterium abscessus subsp bolletii BD, version 2.01. It holds 9 reactions and 14 genes.
Reactions are grouped by the subsystem they have in other AGORA2 strains.

1. L-alanine dehydrogenase, EC 1.4.1.1
   L-alanine + H2O + NAD+ → H+ + NADH + Ammonium + Pyruvate  (cytoplasm)
   Genes: 1091046.3.2960.peg

2. ala-L[c]:3-oxopropanoate aminotransferase, EC 2.6.1.18
   2-methyl-3-oxopropanoate + L-alanine ⇌ (S)-3-aminoisobutyric acid + Pyruvate  (cytoplasm)
   Genes: Mycobacterium_abscessus_subsp_bolletii_BD__.RAST.CDS.3259

3. Alanine Racemase, EC 5.1.1.1
   L-alanine ⇌ D-alanine  (cytoplasm)
   Genes: 1091046.3.3595.peg

4. D-alanine--D-alanine ligase (EC 6.3.2.4)
   2 D-alanine + ATP → ADP + D-Alanyl-D-alanine + H+ + phosphate  (cytoplasm)

5. Argininosuccinate Lyase, EC 4.3.2.1
   N(omega)-(L-Arginino)succinate ⇌ L-arginine + Fumarate  (cytoplasm)
   Genes: 1091046.3.2182_26.peg or 1091046.3.591_25.peg

6. Argininosuccinate Synthase, EC 6.3.4.5
   L-aspartate + ATP + L-citrulline → AMP + N(omega)-(L-Arginino)succinate + H+ + Diphosphate  (cytoplasm)
   Genes: 1091046.3.2181_23.peg

7. Asparagine Synthase (Glutamine-Hydrolysing), EC 6.3.5.4
   L-aspartate + ATP + L-glutamine + H2O → AMP + L-asparagine + L-glutamate + H+ + Diphosphate  (cytoplasm)
   Genes: 1091046.3.1850_11.peg

8. L-Asparagine Amidohydrolase / Cyanoamino Acid Metabolism / Nitrogen Metabolism Ec:3.5.1.1 Ec:3.5.1.38
   L-asparagine + H2O → L-aspartate + Ammonium  (cytoplasm)
   Genes: 1091046.3.2547_15.peg

9. Aspartate Transaminase, EC 2.6.1.1
   2-Oxoglutarate + L-aspartate ⇌ L-glutamate + Oxaloacetate  (cytoplasm)
   Genes: 1091046.3.158.peg or 1091046.3.3264.peg or 1091046.3.3439.peg or 1091046.3.4226.peg or 1091046.3.716.peg or 1091046.3.749.peg